Organism: Phaethon lepturus. Proteins placed by automatic annotation (unreviewed entries).

Sub-pathway: myo-inositol from D-glucose 6-phosphate
Step 2 of 2: inositol-phosphate phosphatase (EC 3.1.3.25). Genes: N335_13951 (A0A091TRB0)
  a myo-inositol phosphate + H2O = myo-inositol + phosphate [RHEA:24056]
Step 2 of 2: inositol-phosphate phosphatase (EC 3.1.3.25); D-galactose 1-phosphate phosphatase (EC 3.1.3.94). Genes: N335_05102 (A0A091TDK1)
  a myo-inositol phosphate + H2O = myo-inositol + phosphate [RHEA:24056]
  1D-myo-inositol 5-phosphate + H2O = myo-inositol + phosphate [RHEA:44156]
  1D-myo-inositol 3-phosphate + H2O = myo-inositol + phosphate [RHEA:30739]
  1D-myo-inositol 6-phosphate + H2O = myo-inositol + phosphate [RHEA:44160]
  1D-myo-inositol 4-phosphate + H2O = myo-inositol + phosphate [RHEA:30735]
  glycerol 2-phosphate + H2O = glycerol + phosphate [RHEA:13105]
  alpha-D-galactose 1-phosphate + H2O = D-galactose + phosphate [RHEA:29315]
  alpha-D-glucose 1-phosphate + H2O = D-glucose + phosphate [RHEA:19933]
  1D-myo-inositol 1-phosphate + H2O = myo-inositol + phosphate [RHEA:27670]
  adenosine 2'-phosphate + H2O = adenosine + phosphate [RHEA:37343]
  1D-myo-inositol 2-phosphate + H2O = myo-inositol + phosphate [RHEA:44152]
  scyllo-inositol 1-phosphate + H2O = scyllo-inositol + phosphate [RHEA:82131]
  D-glucose 6-phosphate + H2O = D-glucose + phosphate [RHEA:16689]
  beta-D-fructose 1-phosphate + H2O = D-fructose + phosphate [RHEA:35603]

Pathway: myo-inositol biosynthesis (polyol metabolism) in Phaethon lepturus.
